L-alanine degradation via transaminase pathway in Thielaviopsis punctulata

Class: Amino-acid degradation. Proteins placed by automatic annotation (unreviewed entries).

Other members. Genes: TD95_001397 (A0A0F4Z947)
